Reactions with no subsystem in Lachnospira sp. 2789STDY5834967 / Clostridiales bacterium KLE1615 & 41 12 two minus (metagenomic species pangenome msp_0572) (part 3 of 3)
Subsystem of Gut microbiome atlas model msp_0572, a genome-scale metabolic model of Lachnospira sp. 2789STDY5834967 / Clostridiales bacterium KLE1615 & 41 12 two minus (metagenomic species pangenome msp_0572). It holds 488 reactions.

- ATP + 1,2-Diacyl-sn-glycerol didodecanoyl → ADP + 1,2-didodecanoyl-sn-glycerol 3-phosphate in the cytosol. diacylglycerol kinase (n-C12:0) (EC 2.7.1.107), no gene assigned.
- ATP + 1,2-Diacyl-sn-glycerol ditetradecanoyl → ADP + 1,2-ditetradecanoyl-sn-glycerol 3-phosphate in the cytosol. diacylglycerol kinase (n-C14:0) (EC 2.7.1.107), no gene assigned.
- ATP + 1,2-Diacyl-sn-glycerol ditetradec-7-enoyl → ADP + 1,2-ditetradec-7-enoyl-sn-glycerol 3-phosphate in the cytosol. diacylglycerol kinase (n-C14:1) (EC 2.7.1.107), no gene assigned.
- ATP + 1,2-Diacyl-sn-glycerol dihexadecanoyl → ADP + 1,2-dihexadecanoyl-sn-glycerol 3-phosphate in the cytosol. diacylglycerol kinase (n-C16:0) (EC 2.7.1.107), no gene assigned.
- ATP + 1,2-Diacyl-sn-glycerol dihexadec-9-enoyl → ADP + 1,2-dihexadec-9-enoyl-sn-glycerol 3-phosphate in the cytosol. diacylglycerol kinase (n-C16:1) (EC 2.7.1.107), no gene assigned.
- ATP + 1,2-Diacyl-sn-glycerol dioctadecanoyl → ADP + 1,2-dioctadecanoyl-sn-glycerol 3-phosphate in the cytosol. diacylglycerol kinase (n-C18:0) (EC 2.7.1.107), no gene assigned.
- ATP + 1,2-Diacyl-sn-glycerol dioctadec-11-enoyl → ADP + 1,2-dioctadec-11-enoyl-sn-glycerol 3-phosphate in the cytosol. diacylglycerol kinase (n-C18:1) (EC 2.7.1.107), no gene assigned.
- NADH + H+ + trans-3-cis-5-dodecenoyl-[acyl-carrier protein] → NAD + cis-dodec-5-enoyl-[acyl-carrier protein] in the cytosol. enoyl-[acyl-carrier-protein] reductase (NADH) (n-C12:1) (EC 1.3.1.9), no gene assigned.
- NADH + H+ + trans-3-cis-7-myristoleoyl-[acyl-carrier protein] → NAD + Tetradecenoyl-ACP in the cytosol. enoyl-[acyl-carrier-protein] reductase (NADH) (n-C14:1) (EC 1.3.1.9), no gene assigned.
- NADH + H+ + trans-3-cis-9-palmitoleoyl-[acyl-carrier protein] → NAD + Hexadecenoyl-ACP in the cytosol. enoyl-[acyl-carrier-protein] reductase (NADH) (n-C16:1) (EC 1.3.1.9), no gene assigned.
- NADH + H+ + trans-octadec-2-enoyl-[acyl-carrier protein] → NAD + Octadecanoyl-ACP in the cytosol. enoyl-[acyl-carrier-protein] reductase (NADH) (n-C18:0) (EC 1.3.1.9), no gene assigned.
- NADH + H+ + trans-3-cis-11-vacceoyl-[acyl-carrier protein] → NAD + Octadecenoyl-ACP in the cytosol. enoyl-[acyl-carrier-protein] reductase (NADH) (n-C18:1) (EC 1.3.1.9), no gene assigned.
- H2O + (2E)-Octadecenoyl-CoA → (S)-3-Hydroxyoctadecanoyl-CoA in the cytosol. 3-hydroxyacyl-CoA dehydratase (3-hydroxyoctadecanoyl-CoA) (EC 4.2.1.17), no gene assigned.
- NAD + (S)-3-Hydroxyoctadecanoyl-CoA ⇌ NADH + H+ + 3-Oxostearoyl-CoA in the cytosol. 3-hydroxyacyl-CoA dehydrogenase (3-oxooctadecanoyl-CoA) (EC 1.1.1.35), no gene assigned.
- ATP + CoA + H+ + Decanoate → PPi + AMP + Decanoyl-CoA in the cytosol. fatty-acid-CoA ligase (decanoate transport via vectoral Co-A coupling) (EC 6.2.1.3), no gene assigned.
- ATP + CoA + H+ + Hexanoate → PPi + AMP + Hexanoyl-CoA in the cytosol. fatty-acid-CoA ligase (hexanoate transport via vectoral Co-A coupling) (EC 6.2.1.3), no gene assigned.
- ATP + CoA + H+ + octanoate → PPi + AMP + Octanoyl-CoA in the cytosol. fatty-acid-CoA ligase (octanoate transport via vectoral Co-A coupling) (EC 6.2.1.3), no gene assigned.
- H2O + Glycerophosphoserine → L-Serine + Glycerol-3-phosphate in the cytosol. Glycerophosphodiester phosphodiesterase (Glycerophosphoserine) (EC 3.1.4.46), no gene assigned.
- H2O + 1-Acyl-sn-glycero-3-phosphoethanolamine dodecanoyl → H+ + Glycerophosphoethanolamine + ddca in the cytosol. Lysophospholipase L1 (2-acylglycerophosphoethanolamine, n-C12:0) (periplasm) (EC 3.1.1.5), no gene assigned.
- H2O + 1-Acyl-sn-glycero-3-phosphoethanolamine tetradecanoyl → H+ + Glycerophosphoethanolamine + Myristic acid in the cytosol. Lysophospholipase L1 (2-acylglycerophosphoethanolamine, n-C14:0) (periplasm) (EC 3.1.1.5), no gene assigned.
- H2O + 1-Acyl-sn-glycero-3-phosphoethanolamine tetradec-7-enoyl → H+ + Glycerophosphoethanolamine + tetradecenoate in the cytosol. Lysophospholipase L1 (2-acylglycerophosphoethanolamine, n-C14:1) (periplasm) (EC 3.1.1.5), no gene assigned.
- H2O + 1-Acyl-sn-glycero-3-phosphoethanolamine hexadecanoyl → H+ + Palmitate + Glycerophosphoethanolamine in the cytosol. Lysophospholipase L1 (2-acylglycerophosphoethanolamine, n-C16:0) (periplasm) (EC 3.1.1.5), no gene assigned.
- H2O + 1-Acyl-sn-glycero-3-phosphoethanolamine hexadec-9-enoyl → H+ + Glycerophosphoethanolamine + hexadecenoate in the cytosol. Lysophospholipase L1 (2-acylglycerophosphoethanolamine, n-C16:1) (periplasm) (EC 3.1.1.5), no gene assigned.
- H2O + H+ + L-2-Lysophosphatidylethanolamine → Glycerophosphoethanolamine + ocdca in the cytosol. Lysophospholipase L1 (2-acylglycerophosphoethanolamine, n-C18:0) (periplasm) (EC 3.1.1.5), no gene assigned.
- H2O + L-2-Lysophosphatidylethanolamine → H+ + Glycerophosphoethanolamine + octadecenoate in the cytosol. Lysophospholipase L1 (2-acylglycerophosphoethanolamine, n-C18:1) (periplasm) (EC 3.1.1.5), no gene assigned.
- H2O + 1-Acyl-sn-glycero-3-phosphoglycerol dodecanoyl → H+ + ddca + Glycerophosphoglycerol in the cytosol. Lysophospholipase L1 (2-acylglycerophosphoglycerol, n-C12:0) (periplasm) (EC 3.1.1.5), no gene assigned.
- H2O + Glycerophosphoglycerol → Glycerol-3-phosphate + Glycerol in the cytosol. Glycerophosphodiester phosphodiesterase (Glycerophosphoglycerol) (EC 3.1.4.46), no gene assigned.
- H2O + 1-Acyl-sn-glycero-3-phosphoglycerol tetradecanoyl → H+ + Glycerophosphoglycerol + Myristic acid in the cytosol. Lysophospholipase L1 (2-acylglycerophosphoglycerol, n-C14:0) (periplasm) (EC 3.1.1.5), no gene assigned.
- H2O + 1-Acyl-sn-glycero-3-phosphoglycerol tetradec-7-enoyl → H+ + Glycerophosphoglycerol + tetradecenoate in the cytosol. Lysophospholipase L1 (2-acylglycerophosphoglycerol, n-C14:1) (periplasm) (EC 3.1.1.5), no gene assigned.
- H2O + 1-Acyl-sn-glycero-3-phosphoglycerol hexadecanoyl → H+ + Palmitate + Glycerophosphoglycerol in the cytosol. Lysophospholipase L1 (2-acylglycerophosphoglycerol, n-C16:0) (periplasm) (EC 3.1.1.5), no gene assigned.
- H2O + 1-Acyl-sn-glycero-3-phosphoglycerol hexadec-9-enoyl → H+ + Glycerophosphoglycerol + hexadecenoate in the cytosol. Lysophospholipase L1 (2-acylglycerophosphoglycerol, n-C16:1) (periplasm) (EC 3.1.1.5), no gene assigned.
- H2O + 1-Acyl-sn-glycero-3-phosphoglycerol octadecanoyl → H+ + ocdca + Glycerophosphoglycerol in the cytosol. Lysophospholipase L1 (2-acylglycerophosphoglycerol, n-C18:0) (periplasm) (EC 3.1.1.5), no gene assigned.
- H2O + 1-Acyl-sn-glycero-3-phosphoglycerol octadec-11-enoyl → H+ + Glycerophosphoglycerol + octadecenoate in the cytosol. Lysophospholipase L1 (2-acylglycerophosphoglycerol, n-C18:1) (periplasm) (EC 3.1.1.5), no gene assigned.
- H2O + 2-dodecanoyl-sn-glycerol 3-phosphate → H+ + Glycerol-3-phosphate + ddca in the cytosol. Lysophospholipase L2 (2-acylglycerophosphotidate, n-C12:0) (EC 3.1.1.5), no gene assigned.
- H2O + 2-tetradecanoyl-sn-glycerol 3-phosphate → H+ + Glycerol-3-phosphate + Myristic acid in the cytosol. Lysophospholipase L2 (2-acylglycerophosphotidate, n-C14:0) (EC 3.1.1.5), no gene assigned.
- H2O + 2-tetradec-7-enoyl-sn-glycerol 3-phosphate → H+ + Glycerol-3-phosphate + tetradecenoate in the cytosol. Lysophospholipase L2 (2-acylglycerophosphotidate, n-C14:1) (EC 3.1.1.5), no gene assigned.
- H2O + 2-hexadecanoyl-sn-glycerol 3-phosphate → H+ + Glycerol-3-phosphate + Palmitate in the cytosol. Lysophospholipase L2 (2-acylglycerophosphotidate, n-C16:0) (EC 3.1.1.5), no gene assigned.
- H2O + 2-hexadec-9-enoyl-sn-glycerol 3-phosphate → H+ + Glycerol-3-phosphate + hexadecenoate in the cytosol. Lysophospholipase L2 (2-acylglycerophosphotidate, n-C16:1) (EC 3.1.1.5), no gene assigned.
- H2O + 2-octadecanoyl-sn-glycerol 3-phosphate → H+ + Glycerol-3-phosphate + ocdca in the cytosol. Lysophospholipase L2 (2-acylglycerophosphotidate, n-C18:0) (EC 3.1.1.5), no gene assigned.
- H2O + 2-octadec-11-enoyl-sn-glycerol 3-phosphate → H+ + Glycerol-3-phosphate + octadecenoate in the cytosol. Lysophospholipase L2 (2-acylglycerophosphotidate, n-C18:1) (EC 3.1.1.5), no gene assigned.
- H2O + 2-Acyl-sn-glycero-3-phosphoethanolamine dodecanoyl → H+ + Glycerophosphoethanolamine + ddca in the cytosol. Lysophospholipase L2 (2-acylglycerophosphoethanolamine, n-C12:0) (EC 3.1.1.5), no gene assigned.
- H2O + 2-Acyl-sn-glycero-3-phosphoethanolamine tetradecanoyl → H+ + Glycerophosphoethanolamine + Myristic acid in the cytosol. Lysophospholipase L2 (2-acylglycerophosphoethanolamine, n-C14:0) (EC 3.1.1.5), no gene assigned.
- H2O + 2-Acyl-sn-glycero-3-phosphoethanolamine tetradec-7-enoyl → H+ + Glycerophosphoethanolamine + tetradecenoate in the cytosol. Lysophospholipase L2 (2-acylglycerophosphoethanolamine, n-C14:1) (EC 3.1.1.5), no gene assigned.
- H2O + 2-Acyl-sn-glycero-3-phosphoethanolamine (n-C16:0) → H+ + Palmitate + Glycerophosphoethanolamine in the cytosol. Lysophospholipase L2 (2-acylglycerophosphoethanolamine, n-C16:0) (EC 3.1.1.5), no gene assigned.
- H2O + 2-Acyl-sn-glycero-3-phosphoethanolamine hexadec-9-enoyl → H+ + Glycerophosphoethanolamine + hexadecenoate in the cytosol. Lysophospholipase L2 (2-acylglycerophosphoethanolamine, n-C16:1) (EC 3.1.1.5), no gene assigned.
- H2O + 2-Acyl-sn-glycero-3-phosphoethanolamine (n-C18:0) → H+ + Glycerophosphoethanolamine + ocdca in the cytosol. Lysophospholipase L2 (2-acylglycerophosphoethanolamine, n-C18:0) (EC 3.1.1.5), no gene assigned.
- H2O + 2-Acyl-sn-glycero-3-phosphoethanolamine octadec-11-enoyl → H+ + Glycerophosphoethanolamine + octadecenoate in the cytosol. Lysophospholipase L2 (2-acylglycerophosphoethanolamine, n-C18:1) (EC 3.1.1.5), no gene assigned.
- H2O + 2-Acyl-sn-glycero-3-phosphoglycerol dodecanoyl → H+ + ddca + Glycerophosphoglycerol in the cytosol. Lysophospholipase L2 (2-acylglycerophosphoglycerol, n-C12:0) (EC 3.1.1.5), no gene assigned.
- H2O + 2-Acyl-sn-glycero-3-phosphoglycerol tetradecanoyl → H+ + Glycerophosphoglycerol + Myristic acid in the cytosol. Lysophospholipase L2 (2-acylglycerophosphoglycerol, n-C14:0) (EC 3.1.1.5), no gene assigned.
- H2O + 2-Acyl-sn-glycero-3-phosphoglycerol tetradec-7-enoyl → H+ + Glycerophosphoglycerol + tetradecenoate in the cytosol. Lysophospholipase L2 (2-acylglycerophosphoglycerol, n-C14:1) (EC 3.1.1.5), no gene assigned.
- H2O + 2-Acyl-sn-glycero-3-phosphoglycerol hexadecanoyl → H+ + Palmitate + Glycerophosphoglycerol in the cytosol. Lysophospholipase L2 (2-acylglycerophosphoglycerol, n-C16:0) (EC 3.1.1.5), no gene assigned.
- H2O + 2-Acyl-sn-glycero-3-phosphoglycerol hexadec-9-enoyl → H+ + Glycerophosphoglycerol + hexadecenoate in the cytosol. Lysophospholipase L2 (2-acylglycerophosphoglycerol, n-C16:1) (EC 3.1.1.5), no gene assigned.
- H2O + 2-Acyl-sn-glycero-3-phosphoglycerol octadecanoyl → H+ + ocdca + Glycerophosphoglycerol in the cytosol. Lysophospholipase L2 (2-acylglycerophosphoglycerol, n-C18:0) (EC 3.1.1.5), no gene assigned.
- H2O + 2-Acyl-sn-glycero-3-phosphoglycerol octadec-11-enoyl → H+ + Glycerophosphoglycerol + octadecenoate in the cytosol. Lysophospholipase L2 (2-acylglycerophosphoglycerol, n-C18:1) (EC 3.1.1.5), no gene assigned.
- H2O + two disacharide linked murein units, pentapeptide crosslinked tetrapeptide (A2pm->D-ala) (middle of chain) ⇌ Ala-Ala + two disacharide linked murein units, tripeptide crosslinked tetrapeptide (A2pm->D-ala) (middle of chain) in the cytosol. murein L,D-carboxypeptidase (murein5px4p) (periplasm) (EC 3.4.17.13), no gene assigned.
- H2O + two linked disacharide pentapeptide murein units (uncrosslinked, middle of chain) ⇌ Ala-Ala + two linked disacharide pentapeptide and tripeptide murein units (uncrosslinked, middle of chain) in the cytosol. murein L,D-carboxypeptidase (murein5p5p) (periplasm) (EC 3.4.17.13), no gene assigned.
- H2O + two disacharide linked murein units, pentapeptide corsslinked tripeptide (A2pm->A2pm) (middle of chain) ⇌ Ala-Ala + two disacharide linked murein units, tripeptide crosslinked tripeptide (A2pm->A2pm) (middle of chain) in the cytosol. murein L,D-carboxypeptidase (murein5px3p) (periplasm) (EC 3.4.17.13), no gene assigned.
- H2O + dIMP → Phosphate + H+ + Deoxyinosine in the cytosol. 5'-nucleotidase (dIMP) (EC 3.1.3.5), no gene assigned.
- H2O + GTP → H+ + Guanosine + Triphosphate in the cytosol. Nucleoside triphosphate tripolyhydrolase (EC 3.1.5.1), no gene assigned.
- ATP + Phosphate + H+ ⇌ ADP + PPi in the cytosol. polyphosphate kinase (EC 2.7.4.1), no gene assigned.
- H2O + UDP-N-acetylglucosamine → UMP + N-Acetyl-D-glucosamine1-phosphate in the cytosol. UDP-N-acetyl-D-glucosamine pyrophosphohydrolase (periplasm) (EC 3.6.1.45), no gene assigned.
- H2O + N-Acetyl-D-glucosamine1-phosphate → Phosphate + H+ + N-Acetyl-D-glucosamine in the cytosol. N-acetyl-D-glucosamine 1-phosphatase (periplasm) (EC 3.1.3.10), no gene assigned.
- H2O + UDP-galactose → UMP + D-Galactose 1-phosphate in the cytosol. UDPgalactose pyrophosphohydrolase (EC 3.6.1.45), no gene assigned.
- H2O + UDPglucuronate → UMP + D-Glucuronate 1-phosphate in the cytosol. UDP-D-glucuronate pyrophosphohydrolase (periplasm) (EC 3.6.1.45), no gene assigned.
- NADH + H+ + L-Sorbose → NAD + D-Gulitol in the cytosol. L-sorbitol dehydrogenase (L-sorbose-producing) (EC 1.1.1.14), no gene assigned.
- Amylose ⇌ Glycogen in the cytosol. 1,4-alpha-glucan branching enzyme (EC 2.4.1.18), no gene assigned.
- Phosphate + H+ + Glycogen ⇌ Glucose-1-phosphate + glycogen(n-1) in the cytosol. cpd00155 phosphorylase (EC 2.4.1.1), no gene assigned.
- Phosphate + H+ + branching glycogen ⇌ Glucose-1-phosphate + glycogen(n-1)branch in the cytosol. glycogen phosphorylase (EC 2.4.1.1), no gene assigned.
- ADPglucose + glycogen(n-1) ⇌ ADP + Glycogen in the cytosol. glycogen synthase (ADPGlc) (EC 2.4.1.21), no gene assigned.
- Glycogen ⇌ branching glycogen in the cytosol. 1,4-alpha-glucan branching enzyme (glycogen -> bglycogen) (EC 2.4.1.18), no gene assigned.
- UDP-glucose + glycogen(n-1) ⇌ UDP + Glycogen in the cytosol. glycogen synthase (UDPGlc) (EC 2.4.1.11), no gene assigned.
- NADH + L-Glutamyl 5-phosphate ⇌ NAD + Phosphate + L-Glutamate5-semialdehyde in the cytosol. glutamate-5-semialdehyde dehydrogenase (EC 1.2.1.41), no gene assigned.
- ATP + CoA + H+ + hexacosanoate → PPi + AMP + Hexacosanoyl-CoA in the cytosol. fatty-acid--CoA ligase (n-C26:0), peroxisomal (EC 6.2.1.3), no gene assigned.
- ATP + CoA + H+ + tetracosanoate → PPi + AMP + Lignoceroyl-CoA in the cytosol. fatty-acid--CoA ligase (n-C24:0), peroxisomal (EC 6.2.1.3), no gene assigned.
- ATP + CoA + H+ + octadecynoate → PPi + AMP + Octadecynoyl-CoA in the cytosol. fatty-acid--CoA ligase (octadecynoate) (EC 6.2.1.3), no gene assigned.
- NADH + H+ + 3-Oxohexacosyl-CoA → NAD + (S)-3-Hydroxyhexacosyl-CoA in the cytosol. 3-hydroxyacyl-CoA dehydrogenase (3-oxohexacosyl-CoA), peroxisomal (EC 1.1.1.35), no gene assigned.
- H2O + trans-Hexacos-2-enoyl-CoA ⇌ (S)-3-Hydroxyhexacosyl-CoA in the cytosol. 3-hydroxyacyl-CoA dehydratase (3-hydroxyhexacosyl-CoA), peroxisomal (EC 4.2.1.17), no gene assigned.
- S + Dethiobiotin → 2 H+ + BIOT in the cytosol. biotin synthase (EC 2.8.1.6), no gene assigned.
- S-Adenosyl-L-methionine + Cytosine → S-Adenosyl-homocysteine + H+ + 5-Methylcytosine in the cytosol. cytosine 5-methyltransferase (EC 2.1.1.37), no gene assigned.
- 2,3-Dihydroxy-3-methylvalerate → H2O + (R)-2-Oxo-3-methylpentanoate in the cytosol. dihydroxy-acid dehydratase (2,3-dihydroxy-3-methylpentanoate) (EC 4.2.1.9), no gene assigned.
- 2 H2O + Arabinan ⇌ 3 L-Arabinose in the cytosol. alpha-N-arabinofuranosidase (EC 3.2.1.55), no gene assigned.
- NAD + L-Arabinose ⇌ NADH + H+ + L-Arabinono-1,5-lactone in the cytosol. D-threo-Aldose:NAD+ 1-oxidoreductase (EC 1.1.1.122), no gene assigned.
- H2O + Salicin-6P → D-glucose-6-phosphate + Saligenin in the cytosol. Salicin 6-phosphate glucohydrolase (EC 3.2.1.86), no gene assigned.
- H2O + 1,4-beta-D-Xylan ⇌ Xylose in the cytosol. xylan 1,4-beta-xylosidase (EC 3.2.1.37), no gene assigned.
- ATP + CoA + Fatty acid (Iso-C16:1) → PPi + AMP + Iso-C16:1 CoA in the cytosol. fatty-acid--CoA ligase (Iso-C16:1) (EC 6.2.1.3), no gene assigned.
- ATP + CoA + Fatty acid (Anteiso-C17:1) → PPi + AMP + Anteiso-C17:1 CoA in the cytosol. fatty-acid--CoA ligase (anteiso-C17:1) (EC 6.2.1.3), no gene assigned.
- ATP + CoA + Fatty acid (Iso-C17:1) → PPi + AMP + Iso-C17:1 CoA in the cytosol. fatty-acid--CoA ligase (Iso-C17:1) (EC 6.2.1.3), no gene assigned.
- H2O + CMP + H+ → NH3 + UMP in the cytosol. dCMP deaminase (CMP) (EC 3.5.4.12), no gene assigned.
- NAD + GTP → NADP + GDP in the cytosol. NAD kinase (GTP) (EC 2.7.1.23), no gene assigned.
- NAD + dGTP → NADP + dGDP in the cytosol. NAD kinase (dGTP) (EC 2.7.1.23), no gene assigned.
- NAD + TTP → NADP + dTDP in the cytosol. NAD kinase (dTTP) (EC 2.7.1.23), no gene assigned.
- H2O + ATP + Cbl ⇌ Phosphate + PPi + Calomide in the cytosol. cob(I)alamin adenosyltransferase (EC 2.5.1.17), no gene assigned.
- 45 CDPglycerol + N-Acetyl-beta-D-mannosaminyl-1,4-N-acetyl-D- glucosaminyldiphosphoundecaprenol → 45 CMP + Prenol-45n teichoic acid in the cytosol. CDP-glycerol:poly(glycerophosphate) glycerophosphotransferase (EC 2.7.8.12), no gene assigned.
- 45 UDP-glucose + Prenol-45n teichoic acid → 45 UDP + Prenol-45n teichoic acid-glucose substituted in the cytosol. Poly(glycerol-phosphate) alpha-glucosyltransferase (EC 2.4.1.52), no gene assigned.
- CO2 + Diisoheptadecanoylphosphatidylethanolamine → 2 H+ + Diisoheptadecanoylphosphatidylserine in the cytosol. isoheptadecanoyl-phosphatidylserine decarboxylase (EC 4.1.1.65), no gene assigned.
- CO2 + Dianteisoheptadecanoylphosphatidylethanolamine → 2 H+ + Dianteisoheptadecanoylphosphatidylserine in the cytosol. anteisoheptadecanoyl-phosphatidylserine decarboxylase (EC 4.1.1.65), no gene assigned.
- CO2 + Diisotetradecanoylphosphatidylethanolamine → 2 H+ + Diisotetradecanoylphosphatidylserine in the cytosol. isotetradecanoyl-phosphatidylserine decarboxylase (EC 4.1.1.65), no gene assigned.
- CO2 + Diisopentadecanoylphosphatidylethanolamine → 2 H+ + Diisopentadecanoylphosphatidylserine in the cytosol. isopentadecanoyl-phosphatidylserine decarboxylase (EC 4.1.1.65), no gene assigned.
- CO2 + Dianteisopentadecanoylphosphatidylethanolamine → 2 H+ + Dianteisopentadecanoylphosphatidylserine in the cytosol. anteisopentadecanoyl-phosphatidylserine decarboxylase (EC 4.1.1.65), no gene assigned.
- CO2 + Diisohexadecanoylphosphatidylethanolamine → 2 H+ + Diisohexadecanoylphosphatidylserine in the cytosol. isohexadecanoyl-phosphatidylserine decarboxylase (EC 4.1.1.65), no gene assigned.
- ATP + 1,2-Diisoheptadecanoyl-sn-glycerol → ADP + 1,2-diisoheptadecanoyl-sn-glycerol 3-phosphate in the cytosol. isoheptadecanoyl-Diacylglycerol kinase (EC 2.7.1.107), no gene assigned.
- ATP + 1,2-Dianteisoheptadecanoyl-sn-glycerol → ADP + 1,2-dianteisoheptadecanoyl-sn-glycerol 3-phosphate in the cytosol. anteisoheptadecanoyl-Diacylglycerol kinase (EC 2.7.1.107), no gene assigned.
- ATP + 1,2-Diisotetradecanoyl-sn-glycerol → ADP + 1,2-diisotetradecanoyl-sn-glycerol 3-phosphate in the cytosol. isotetradecanoyl-Diacylglycerol kinase (EC 2.7.1.107), no gene assigned.
- ATP + 1,2-Diisopentadecanoyl-sn-glycerol → ADP + 1,2-diisopentadecanoyl-sn-glycerol 3-phosphate in the cytosol. isopentadecanoyl-Diacylglycerol kinase (EC 2.7.1.107), no gene assigned.
- ATP + 1,2-Dianteisopentadecanoyl-sn-glycerol → ADP + 1,2-dianteisopentadecanoyl-sn-glycerol 3-phosphate in the cytosol. anteisopentadecanoyl-Diacylglycerol kinase (EC 2.7.1.107), no gene assigned.
- ATP + 1,2-Diisohexadecanoyl-sn-glycerol → ADP + 1,2-diisohexadecanoyl-sn-glycerol 3-phosphate in the cytosol. isohexadecanoyl-Diacylglycerol kinase (EC 2.7.1.107), no gene assigned.
- 24 CDPglycerol + Diglucosyl-1,2 dipalmitoylglycerol → 24 CMP + Palmitoyllipoteichoic acid (n=24), linked, unsubstituted in the cytosol. palmitoyl-lipoteichoic acid synthesis (n=24), linked, unsubstituted (EC 2.7.8.12), no gene assigned.
- 24 UDP-glucose + Palmitoyllipoteichoic acid (n=24), linked, unsubstituted → 24 UDP + Palmitoyllipoteichoic acid (n=24), linked, glucose substituted in the cytosol. palmitoyl-lipoteichoic acid synthesis (n=24), linked, glucose substituted (EC 2.4.1.52), no gene assigned.
- 24 CDPglycerol + Diglucosyl-1,2 dimyristoylglycerol → 24 CMP + Myristoyllipoteichoic acid (n=24), linked, unsubstituted in the cytosol. myristoyl-lipoteichoic acid synthesis (n=24), linked, unsubstituted (EC 2.7.8.12), no gene assigned.
- 24 UDP-glucose + Myristoyllipoteichoic acid (n=24), linked, unsubstituted → 24 UDP + Myristoyllipoteichoic acid (n=24), linked, glucose substituted in the cytosol. myristoyl-lipoteichoic acid synthesis (n=24), linked, glucose substituted (EC 2.4.1.52), no gene assigned.
- 24 CDPglycerol + Diglucosyl-1,2 distearoylglycerol → 24 CMP + Stearoyllipoteichoic acid (n=24), linked, unsubstituted in the cytosol. stearoyl-lipoteichoic acid synthesis (n=24), linked, unsubstituted (EC 2.7.8.12), no gene assigned.
- 24 UDP-glucose + Stearoyllipoteichoic acid (n=24), linked, unsubstituted → 24 UDP + Stearoyllipoteichoic acid (n=24), linked, glucose substituted in the cytosol. stearoyl-lipoteichoic acid synthesis (n=24), linked, glucose substituted (EC 2.4.1.52), no gene assigned.
- 24 CDPglycerol + Diglucosyl-1,2 diisoheptadecanoylglycerol → 24 CMP + Isoheptadecanoyllipoteichoic acid (n=24), linked, unsubstituted in the cytosol. isoheptadecanoyl-lipoteichoic acid synthesis (n=24), linked, unsubstituted (EC 2.7.8.12), no gene assigned.
- 24 UDP-glucose + Isoheptadecanoyllipoteichoic acid (n=24), linked, unsubstituted → 24 UDP + Isoheptadecanoyllipoteichoic acid (n=24), linked, glucose substituted in the cytosol. isoheptadecanoyl-lipoteichoic acid synthesis (n=24), linked, glucose substituted (EC 2.4.1.52), no gene assigned.
- 24 CDPglycerol + Diglucosyl-1,2 dianteisoheptadecanoylglycerol → 24 CMP + Anteisoheptadecanoyllipoteichoic acid (n=24), linked, unsubstituted in the cytosol. anteisoheptadecanoyl-lipoteichoic acid synthesis (n=24), linked, unsubstituted (EC 2.7.8.12), no gene assigned.
- 24 UDP-glucose + Anteisoheptadecanoyllipoteichoic acid (n=24), linked, unsubstituted → 24 UDP + Anteisoheptadecanoyllipoteichoic acid (n=24), linked, glucose substituted in the cytosol. anteisoheptadecanoyl-lipoteichoic acid synthesis (n=24), linked, glucose substituted (EC 2.4.1.52), no gene assigned.
- 24 CDPglycerol + Diglucosyl-1,2 diisotetradecanoylglycerol → 24 CMP + Isotetradecanoyllipoteichoic acid (n=24), linked, unsubstituted in the cytosol. isotetradecanoyl-lipoteichoic acid synthesis (n=24), linked, unsubstituted (EC 2.7.8.12), no gene assigned.
- 24 UDP-glucose + Isotetradecanoyllipoteichoic acid (n=24), linked, unsubstituted → 24 UDP + Isotetradecanoyllipoteichoic acid (n=24), linked, glucose substituted in the cytosol. isotetradecanoyl-lipoteichoic acid synthesis (n=24), linked, glucose substituted (EC 2.4.1.52), no gene assigned.
- 24 CDPglycerol + Diglucosyl-1,2 diisopentadecanoylglycerol → 24 CMP + Isopentadecanoyllipoteichoic acid (n=24), linked, unsubstituted in the cytosol. isopentadecanoyl-lipoteichoic acid synthesis (n=24), linked, unsubstituted (EC 2.7.8.12), no gene assigned.
- 24 UDP-glucose + Isopentadecanoyllipoteichoic acid (n=24), linked, unsubstituted → 24 UDP + Isopentadecanoyllipoteichoic acid (n=24), linked, glucose substituted in the cytosol. isopentadecanoyl-lipoteichoic acid synthesis (n=24), linked, glucose substituted (EC 2.4.1.52), no gene assigned.
- 24 CDPglycerol + Diglucosyl-1,2 dianteisopentadecanoylglycerol → 24 CMP + Anteisopentadecanoyllipoteichoic acid (n=24), linked, unsubstituted in the cytosol. anteisopentadecanoyl-lipoteichoic acid synthesis (n=24), linked, unsubstituted (EC 2.7.8.12), no gene assigned.
- 24 UDP-glucose + Anteisopentadecanoyllipoteichoic acid (n=24), linked, unsubstituted → 24 UDP + Anteisopentadecanoyllipoteichoic acid (n=24), linked, glucose substituted in the cytosol. anteisopentadecanoyl-lipoteichoic acid synthesis (n=24), linked, glucose substituted (EC 2.4.1.52), no gene assigned.
- 24 CDPglycerol + Diglucosyl-1,2 diisohexadecanoylglycerol → 24 CMP + Isohexadecanoyllipoteichoic acid (n=24), linked, unsubstituted in the cytosol. isohexadecanoyl-lipoteichoic acid synthesis (n=24), linked, unsubstituted (EC 2.7.8.12), no gene assigned.
- 24 UDP-glucose + Isohexadecanoyllipoteichoic acid (n=24), linked, unsubstituted → 24 UDP + Isohexadecanoyllipoteichoic acid (n=24), linked, glucose substituted in the cytosol. isohexadecanoyl-lipoteichoic acid synthesis (n=24), linked, glucose substituted (EC 2.4.1.52), no gene assigned.
- ATP + CoA + H+ + fa1 → PPi + AMP + Iso-C14:0 CoA in the cytosol. fatty-acid--CoA ligase (Iso-C14:0) (EC 6.2.1.3), no gene assigned.
- ATP + CoA + H+ + fa4 → PPi + AMP + Anteiso-C15:0 CoA in the cytosol. fatty-acid--CoA ligase (anteiso-C15:0) (EC 6.2.1.3), no gene assigned.
- ATP + CoA + H+ + fa3 → PPi + AMP + Iso-C15:0 CoA in the cytosol. fatty-acid--CoA ligase (Iso-C15:0) (EC 6.2.1.3), no gene assigned.
- ATP + CoA + H+ + fa6 → PPi + AMP + Iso-C16:0 CoA in the cytosol. fatty-acid--CoA ligase (Iso-C16:0) (EC 6.2.1.3), no gene assigned.
- ATP + CoA + H+ + fa12 → PPi + AMP + Anteiso-C17:0 CoA in the cytosol. fatty-acid--CoA ligase (anteiso-C17:0) (EC 6.2.1.3), no gene assigned.
- ATP + CoA + H+ + fa11 → PPi + AMP + Iso-C17:0 CoA in the cytosol. fatty-acid--CoA ligase (Iso-C17:0) (EC 6.2.1.3), no gene assigned.
- Protoporphyrin + Iron(II) mycobactin T ⇌ Heme + 2 H+ + mycobactin T in the cytosol. Ferrochelatase, no gene assigned.
- Fe2+ + Protoporphyrin ⇌ Heme + 2 H+ in the cytosol. ferrochelatase, no gene assigned.
- Iron(II) mycobactin T ⇌ Fe2+ + mycobactin T in the cytosol. Mycobactin Fe transfer, no gene assigned.
- 5-Dehydroquinate → H2O + 5-Dehydroshikimate in the cytosol. 3-dehydroquinate dehydratase, no gene assigned.
- NADPH + H+ + 5-Dehydroshikimate → NADP + Shikimate in the cytosol. Shikimate:NADP+ 5-oxidoreductase (EC 1.1.1.25), no gene assigned.
- S-Adenosyl-L-methionine + tRNA uridine → S-Adenosyl-homocysteine + H+ + tRNA containing thymine in the cytosol. S-Adenosyl-L-methionine:tRNA (uracil-5-)-methyltransferase (EC 2.1.1.35), no gene assigned.
- S-Adenosyl-L-methionine + tRNA guanine → S-Adenosyl-homocysteine + H+ + tRNA containing N1-methylguanine in the cytosol. S-Adenosyl-L-methionine:tRNA (guanine-N1-)-methyltransferase (EC 2.1.1.31), no gene assigned.
- S-Adenosyl-L-methionine + tRNA guanine → S-Adenosyl-homocysteine + tRNA containing N7-methylguanine in the cytosol. S-Adenosyl-L-methionine:tRNA (guanine-N7-)-methyltransferase (EC 2.1.1.33), no gene assigned.
- H2O + Penicillin G → H+ + Benzylpenicilloic acid in the cytosol. rxn11599 (EC 3.5.2.6), no gene assigned.
- S-Adenosyl-L-methionine + tRNA UpsiC → S-Adenosyl-homocysteine + H+ + tRNA TpsiC in the cytosol. S-Adenosyl-L-methionine:tRNA (uracil-5-)-methyltransferase (EC 2.1.1.35), no gene assigned.
- PPi + AICAR ⇌ PRPP + C04051 in the cytosol. adenine phosphoribosyltransferase (EC 2.4.2.7), no gene assigned.
- H2O + Gly-Cys → Glycine + L-Cysteine in the cytosol. Gly-Cys aminopeptidase (EC 3.4.11.2), no gene assigned.
- H2O + Gly-Leu → Glycine + L-Leucine in the cytosol. Gly-Leu aminopeptidase (EC 3.4.11.2), no gene assigned.
- H2O + Gly-Phe → Glycine + L-Phenylalanine in the cytosol. Gly-Phe aminopeptidase (EC 3.4.11.2), no gene assigned.
- H2O + Gly-Tyr → Glycine + L-Tyrosine in the cytosol. Gly-Try aminopeptidase (EC 3.4.11.2), no gene assigned.
- H2O + Crotonyl-CoA ⇌ 3-Hydroxybutyryl-CoA in the cytosol. 3-Hydroxybutyryl-CoA-hydratase, no gene assigned.
- NAD + 3-Hydroxybutyryl-CoA ⇌ NADH + H+ + Acetoacetyl-CoA in the cytosol. 3-Hydroxybutyryl-CoA-reductase, no gene assigned.
- NADP + H+ + ferrodoxin (reduced form 4:2) ⇌ NADPH + ferrodoxin (oxidized form 4:2) in the cytosol. ferredoxin-NADP reductase (EC 1.18.1.2), no gene assigned.
- 4-Aminobutanal + 1,3-Propanediamine + FADH2 → H2O + FAD + Spermidine in the cytosol. Spermidine dehydrogenase, no gene assigned.
- 2 Undecaprenyl-diphospho-N-acetylmuramoyl--N-acetylglucosamine-L-ala-D-glu-meso-2-6-diaminopimeloyl-D-ala-D-ala → 2 H+ + 2 Bactoprenyl diphosphate + two linked disacharide pentapeptide murein units (uncrosslinked, middle of chain) in the cytosol. Peptidoglycan subunit synthesis, no gene assigned.
- ATP + N-Acetyl-D-hexosamine ⇌ ADP + N-Acetyl-alpha-D-hexosamine 1-phosphate in the cytosol. ATP:N-acetyl-D-hexosamine 1-phosphotransferase (EC 2.7.1.162), no gene assigned.
- ATP + tRNA uridine + C15812 ⇌ PPi + AMP + C15811 + tRNA containing s2U in the cytosol. [enzyme]-S-sulfanylcysteine:tRNA-uridine sulfurtransferase(ATP-hydrolysing) (EC 2.8.1.4), no gene assigned.
- AMP + Cytochrome c3+ + Selenite → 2 H+ + Cytochrome c2+ + Adenylylselenate in the cytosol. AMP,sulfite:(acceptor) oxidoreductase (EC 1.8.99.2), no gene assigned.
- 2 Cytochrome c2+ + Adenylylselenate → AMP + 2 Cytochrome c3+ + Selenite in the cytosol. AMP,sulfite:(acceptor) oxidoreductase (EC 1.8.99.2), no gene assigned.
- ATP + Protein tyrosine → ADP + Protein tyrosine phosphate in the cytosol. ATP:[protein]-L-tyrosine O-phosphotransferase (receptor-type) (EC 2.7.10.1, 2.7.10.2, 2.7.12.1, 2.7.12.2), no gene assigned.
- H2O + Protein tyrosine phosphate → Phosphate + H+ + Protein tyrosine in the cytosol. Protein-tyrosine-phosphate phosphohydrolase (EC 3.1.3.48), no gene assigned.
- NADH + H+ + Aldose → NAD + Alditol in the cytosol. Alditol:NAD+ 1-oxidoreductase (EC 1.1.1.21), no gene assigned.
- NADP + Alditol ⇌ NADPH + H+ + Aldose in the cytosol. Alditol:NADP+ 1-oxidoreductase (EC 1.1.1.21), no gene assigned.
- CoA + p-hydroxyphenylpyruvate + 2 ferredoxin (oxidized) 2[4Fe-4S] ⇌ CO2 + H+ + 4-Hydroxyphenylacetyl-CoA + 2 ferredoxin (reduced) 2[4Fe-4S] in the cytosol. indolepyruvate ferredoxin oxidoreductase (hydroxyphenylpyvurate), no gene assigned.
- ferredoxin (reduced) 2[4Fe-4S] ⇌ ferredoxin (oxidized) 2[4Fe-4S] in the cytosol. Ech Hydrogenase, no gene assigned.